Cell cycle > mitosis and meiosis > chromatin condensation > condensin II complex > CAP-D2B component
Arabidopsis thaliana, MapMan bin assignment (Mercator4 X4, Ensembl Plants 39)

Identifier: 13.3.1.3.1
Parent bin: Cell cycle > mitosis and meiosis > chromatin condensation > condensin II complex

Genes assigned to this bin (1):
- AT4G15890 (binding protein)
